Isopentenyl diphosphate biosynthesis via mevalonate pathway in Marinilactibacillus piezotolerans

Class: Isoprenoid biosynthesis. Proteins placed by automatic annotation (unreviewed entries).

Other members. Genes: SAMN04488569_101253 (A0A1I3X6F1), SAMN04488569_101251 (A0A1I3X6H3)
